A KEGG organism pathway
Organism: Momordica charantia (bitter melon) (Eukaryotes > Plants > Eudicots > Cucumber family)
Derived from the reference map by orthology, which does not show that the pathway is active here.

## Interactions and regulation (reference wiring, genes placed by orthology)
* Key: -> activation, -| inhibition, => induced expression, =| repressed expression, --- binding, -+- dissociation, ..> indirect effect, -/- lost interaction, ... state change.
* NFS1 -> 111017740 [TST]
* 111017740 [TST] -> CNX5
* 111014001 [CTU1] -> 111019863 [CTU2]
* NFS1 -> CNX5
* 111014914 [URM1] -> CNX5
* 111020596 [MOCS2B] --- CNX5; CNX7

## Genes
* NFS1 (111005592): cysteine desulfurase, mitochondrial [K04487; EC 2.8.1.7]
* 111017740: thiosulfate/3-mercaptopyruvate sulfurtransferase 1, mitochondrial-like [K01011; EC 2.8.1.1, 2.8.1.2]
* 111014914: ubiquitin-related modifier 1 homolog 2 isoform X1 [K12161]
* CNX5 (111025340): adenylyltransferase and sulfurtransferase MOCS3 [K11996; EC 2.7.7.80, 2.8.1.11]
* 111014001: cytoplasmic tRNA 2-thiolation protein 1 [K14168; EC 2.7.7.-]
* 111019863: cytoplasmic tRNA 2-thiolation protein 2 [K14169]
* CNX7 (111012042): molybdopterin synthase sulfur carrier subunit [K21232]
* 111020596: molybdopterin synthase catalytic subunit [K03635; EC 2.8.1.12]
* CNX2 (111016182): GTP 3',8-cyclase, mitochondrial [K03639; EC 4.1.99.22]
* CNX3 (111024408): cyclic pyranopterin monophosphate synthase, mitochondrial isoform X1 [K03637; EC 4.6.1.17]

This pathway is Sulfur relay system - Momordica charantia (bitter melon).
KEGG pathway mcha04122
Class: Genetic Information Processing > Folding, sorting and degradation

Ubiquitin and ubiquitin-like proteins (Ubls) are signalling messengers that control many cellular functions, such as cell proliferation, apoptosis, and DNA repair. It is suggested that Ub-protein modification evolved from prokaryotic sulfurtransfer systems. Molybdenum cofactor (Moco) and thiamin are sulfur-containing cofactors whose biosynthesis includes a key sulfur transfer step that uses unique sulfur carrier proteins, MoaD and ThiS. Ubiquitin, MoaD, and ThiS are all structurally related proteins whose C-termini are activated through adenylation by homologous E1-like enzymes. s2T biosynthesis may share similar chemistry with Moco and thiamin synthesis. In Saccharomyces cerevisiae, Urm1 and Uba4 function as part of a ubl protein conjugation system, though they have sequence homology to bacterial sulfur-transfer enzymes and the ability to function in sulfur transfer.
